Beta-alanine biosynthesis in Apis cerana cerana

Class: Amino-acid biosynthesis. Proteins placed by automatic annotation (unreviewed entries).

Member: dihydropyrimidine dehydrogenase (NADP(+)) (EC 1.3.1.2). Genes: APICC_00420 (A0A2A3E9Z3)
  5,6-dihydrouracil + NADP(+) = uracil + NADPH + H(+) [RHEA:18093]
